Organism: Corynebacterium glaucum. Proteins placed by automatic annotation (unreviewed entries).

Other members. Genes: rmlD (CGLAU_01020, A0A1Q2HTL9)

Pathway: dTDP-L-rhamnose biosynthesis (carbohydrate biosynthesis) in Corynebacterium glaucum.
